Organism: Cellulomonas composti. Proteins placed by automatic annotation (unreviewed entries).

Member: coproporphyrin ferrochelatase (EC 4.99.1.9). Genes: hemH (CCO02nite_18740, A0A511JB50)
  Fe-coproporphyrin III + 2 H(+) = coproporphyrin III + Fe(2+) [RHEA:49572]

Pathway: protoheme biosynthesis (porphyrin-containing compound metabolism) in Cellulomonas composti.
